2650157.13 (emmamglass/ProbioticsAndWomensHealth): Monoterpenoid biosynthesis
Organism: Bacteroides zhangwenhongii
4 reactions and 1 gene.
The model file names no subsystems; reactions are grouped by the subsystem or pathway that their identifiers have in BiGG, VMH, KEGG or MetaCyc, so a group may be only a fragment of its pathway.

1. (-)-Limonene,NADPH:oxygen oxidoreductase (6-hydroxylating) (rxn01786_c), EC 1.14.13.48
   Limonene + NADPH + O2 + H+ -> (-)-trans-Carveol + H2O + NADP  (cytosol)
   Genes: ag:AAC25032

2. Carveol Dehydrogenase (rxn19263_c), EC 1.1.1.243
   NADP + (-)-trans-Carveol <-> Carvol + NADPH + H+  (cytosol)
   Genes: ag:AAC25032

3. (-)-Limonene,NADPH:oxygen oxidoreductase (7-hydroxylating) (rxn01788_c), EC 1.14.13.49
   NADPH + O2 + H+ + Limonene -> Perillyl alcohol + H2O + NADP  (cytosol)
   Genes: ag:AAC25032

4. Geranyl-Diphosphate Diphosphate-Lyase [Cyclizing, (-)-Endo-Fenchol-Forming] (rxn01467_c), EC 4.2.3.10
   H2O + Geranyldiphosphate <-> Fenchyl alcohol + PPi + H+  (cytosol)